MapMan bin: PS > lightreaction > photosystem I
Species: Eucalyptus grandis
Database: MapMan bin assignment (MapMan 3, Phytozome 201)
Identifier: 1.1.2
Parent bin: PS > lightreaction
Child terms with annotated genes: PS > lightreaction > photosystem I > LHC-I (2); PS > lightreaction > photosystem I > PSI polypeptide subunits (12)

PS > lightreaction > photosystem I > LHC-I (2):
- LOC104447896 (photosystem I chlorophyll a/b-binding protein 5, chloroplastic)
- LOC104421798 (chlorophyll a-b binding protein 6, chloroplastic)

PS > lightreaction > photosystem I > PSI polypeptide subunits (12):
EUGRSUZ_H00828 EUGRSUZ_H03534 EUGRSUZ_K02362 LOC104418117 LOC104423096 LOC104432555 LOC104433956 LOC104440741 LOC104443326 LOC104450382 XM_030635925.1 XM_030650035.1
